Organism: Salix purpurea
Source: PlantRegMap
Method: promoter motif matches that lie in conserved elements or pass the FunTFBS conservation filter

Targets with a functional binding site (FunTFBS) (15):
SapurV1A.0091s0200 SapurV1A.1162s0080 SapurV1A.0209s0200 SapurV1A.0699s0060 SapurV1A.3033s0010 SapurV1A.0059s0060 SapurV1A.0322s0030 SapurV1A.1462s0050 SapurV1A.0593s0060 SapurV1A.0711s0080 SapurV1A.0225s0260 SapurV1A.0024s0810 SapurV1A.0388s0180 SapurV1A.0123s0030 SapurV1A.1910s0020

Targets with a motif in a conserved element (23):
SapurV1A.0406s0230, SapurV1A.0833s0090, SapurV1A.1296s0050, SapurV1A.0466s0150, SapurV1A.0513s0060, SapurV1A.1070s0080, SapurV1A.0603s0160, SapurV1A.0235s0310, SapurV1A.2924s0020, SapurV1A.0099s0210, SapurV1A.2534s0020, SapurV1A.0015s0100, SapurV1A.0061s0520, SapurV1A.3994s0010, SapurV1A.0902s0120, SapurV1A.0375s0200, SapurV1A.2765s0020, SapurV1A.0909s0100, SapurV1A.0654s0100, SapurV1A.0007s1130, SapurV1A.0737s0070, SapurV1A.0339s0050, SapurV1A.0689s0020

Regulon: SapurV1A.0066s0020 targets
